One subsystem of Path2Models BMID000000141431, a genome-scale metabolic model of Selaginella moellendorffii: 5 reactions and 8 genes.
The model assigns no subsystems; reactions are grouped by the KEGG pathway of their KEGG reaction, so a group may be only a fragment of its pathway. Arrows are two-way because the pipeline did not curate directions.

- 15(S)-HPETE(1-) + 2 glutathione ⇌ glutathione disulfide(2-) + H2O + 15(S)-HETE(1-) in the intracellular. Glutathione: 15-HPETE oxidoreductase (EC 1.11.1.9), encoded by LOC9642671 [SELMODRAFT_140057] or LOC9659212 [SELMODRAFT_170545] or LOC9634104 [SELMODRAFT_228619]. KEGG R07035.
- 2 glutathione + 5(S)-HPTE ⇌ glutathione disulfide(2-) + H2O + 5-hydroxy-6E,8Z,11Z,14Z-icosatetraenoate in the intracellular. Glutathione: 5-HPETE oxidoreductase (EC 1.11.1.9), encoded by LOC9642671 [SELMODRAFT_140057] or LOC9659212 [SELMODRAFT_170545] or LOC9634104 [SELMODRAFT_228619]. KEGG R07034.
- arachidonate + 1-acylglycerophosphocholine ⇌ a 1,2-diacyl-sn-glycero-3-phosphocholine + H2O in the intracellular. Phosphatidylcholine 2-acylhydrolase (EC 3.1.1.4), encoded by LOC9661457 [SELMODRAFT_116556] or LOC9640896 [SELMODRAFT_236717]. KEGG R01317.
- H(+) + an L-amino acid + leukotriene C4 ⇌ 5-L-glutamyl amino acid + leukotriene D4 in the intracellular. (5-Glutamyl)-peptide:amino-acid 5-glutamyltransferase (EC 2.3.2.2), encoded by LOC9643283 [SELMODRAFT_438309]. KEGG R03867.
- prostaglandin H2(1-) ⇌ prostaglandin E2 in the intracellular. (5Z,13E)-(15S)-9alpha,11alpha-epidioxy-15-hydroxyprosta-5,13- dienoate E-isomerase (EC 5.3.99.3), encoded by LOC9629914 [SELMODRAFT_103322] or LOC9652422 [SELMODRAFT_46863]. KEGG R02265.

Subsystem: Arachidonic acid metabolism